Organism: Bradyrhizobium australiense. Proteins placed by automatic annotation (unreviewed entries).

Sub-pathway: L-glutamate 5-semialdehyde from L-glutamate
Step 1 of 2: glutamate 5-kinase (EC 2.7.2.11). Genes: proB (HCN58_31665, A0A7Y4GZD0)
  L-glutamate + ATP = L-glutamyl 5-phosphate + ADP [RHEA:14877]
Step 2 of 2: glutamate-5-semialdehyde dehydrogenase (EC 1.2.1.41). Genes: proA (HCN58_31660, A0A7Y4GY85)
  L-glutamate 5-semialdehyde + phosphate + NADP(+) = L-glutamyl 5-phosphate + NADPH + H(+) [RHEA:19541]

Sub-pathway: L-proline from L-glutamate 5-semialdehyde
Step 1 of 1: pyrroline-5-carboxylate reductase (EC 1.5.1.2). Genes: proC (HCN58_22625, A0A7Y4GVA5)
  L-proline + NAD(+) = (S)-1-pyrroline-5-carboxylate + NADH + 2 H(+) [RHEA:14105]
  L-proline + NADP(+) = (S)-1-pyrroline-5-carboxylate + NADPH + 2 H(+) [RHEA:14109]

Pathway: L-proline biosynthesis (amino-acid biosynthesis) in Bradyrhizobium australiense.
